Organism: Bacteroides stercoris ATCC 43183
Category: Metabolite Pathway / Metabolic
Propagated by homology from SMP0002039

## Summary
The process of oleic acid B-oxidation starts with a 2-trans,5-cis-tetradecadienoyl-CoA that can be either be processed by an enoyl-CoA hydratase by interacting with a water molecules resulting in a 3-hydroxy-5-cis-tetradecenoyl-CoA, which can be oxidized in the fatty acid beta-oxidation. On the other hand 2-trans,5-cis-tetradecadienoyl-CoA can become a 3-trans,5-cis-tetradecadienoyl-CoA through a isomerase. This results interact with a water molecule through a acyl-CoA thioesterase resulting in a hydrogen ion, a coenzyme A and a 3,5-tetradecadienoate

## Genes in the diagram
menB, BACSTE_02301

## Compounds and other labels in the diagram
2-trans,5-cis-tetradecadienoyl-CoA; 3,5-tetradecadienoate; 3,5-Tetradecadienoyl-CoA; 3-hydroxy-5-cis-tetradecenoyl-CoA; Acyl-CoA; Coenzyme A; Fatty acid; Hydrogen Ion; Water

Pathway: Oleic Acid Oxidation (SMP0461115)